Organism: Pseudofulvimonas gallinarii. Proteins placed by automatic annotation (unreviewed entries).

Sub-pathway: L-alanine and anthranilate from L-kynurenine
Step 1 of 1: kynureninase (EC 3.7.1.3). Genes: kynU (EDC25_10282, A0A4S3KUH5)
  3-hydroxy-L-kynurenine + H2O = 3-hydroxyanthranilate + L-alanine + H(+) [RHEA:25143]
  L-kynurenine + H2O = anthranilate + L-alanine + H(+) [RHEA:16813]

Pathway: L-kynurenine degradation (amino-acid degradation) in Pseudofulvimonas gallinarii.
